Mycolic acid biosynthesis - Vogesella sp. XCS3
KEGG pathway vox00074
Organism: Vogesella sp. XCS3 (Prokaryotes > Bacteria > Betaproteobacteria > Vogesella)
The steps and any description are KEGG's general ones. This genome's genes are matched to them by orthology.
Only part of this genome's gene assignments is listed here.
Class: Metabolism > Lipid metabolism

Reactions:
* Malonyl-CoA + Acyl-carrier protein => Malonyl-[acyl-carrier protein]. Malonyl-CoA + Acyl-carrier protein <=> CoA + Malonyl-[acyl-carrier protein] (R01626, EC 2.3.1.39). Catalysed by [acyl-carrier-protein] S-malonyltransferase: fabD (LCH97_00015).
* Apo-[acyl-carrier protein] => Acyl-carrier protein. CoA + Apo-[acyl-carrier protein] <=> Adenosine 3',5'-bisphosphate + Acyl-carrier protein (R01625, EC 2.7.8.7). Catalysed by holo-[acyl-carrier protein] synthase: acpS (LCH97_02815).
